A KEGG organism pathway
Organism: Empedobacter stercoris (Prokaryotes > Bacteria > Bacteroidota > Empedobacter)
Genes are placed on KEGG's reference pathway by orthology. The organism may not use every step.

## Reaction sequence 1
1) L-Ornithine <=> L-Glutamate 5-semialdehyde. L-Ornithine + 2-Oxoglutarate <=> L-Glutamate 5-semialdehyde + L-Glutamate (R00667, EC 2.6.1.13). Catalysed by ornithine--oxo-acid transaminase: rocD (HNV03_05820).
2) L-Glutamate 5-semialdehyde <=> (S)-1-Pyrroline-5-carboxylate. L-Glutamate 5-semialdehyde <=> (S)-1-Pyrroline-5-carboxylate + H2O (R03314). Non-enzymatic.
3) (S)-1-Pyrroline-5-carboxylate <=> L-Proline. L-Proline + NAD+ <=> (S)-1-Pyrroline-5-carboxylate + NADH + H+ (R01248, EC 1.5.1.2). Catalysed by pyrroline-5-carboxylate reductase: proC (HNV03_08650). Alternatively: L-Proline + NADP+ <=> (S)-1-Pyrroline-5-carboxylate + NADPH + H+ (R01251, EC 1.5.1.2). Catalysed by pyrroline-5-carboxylate reductase: proC.
4) L-Proline => (S)-1-Pyrroline-5-carboxylate. L-Proline + Quinone <=> (S)-1-Pyrroline-5-carboxylate + Hydroquinone (R01253, EC 1.5.5.2). Catalysed by proline dehydrogenase: HNV03_07515.

## Further reactions
* L-Arginine => Agmatine. L-Arginine <=> Agmatine + CO2 (R00566, EC 4.1.1.19). Catalysed by arginine decarboxylase: HNV03_04660.
* N4-Acetylaminobutanal => 4-Acetamidobutanoate. N4-Acetylaminobutanal + NAD+ + H2O <=> 4-Acetamidobutanoate + NADH + H+ (R05050, EC 1.2.1.3). Catalysed by aldehyde dehydrogenase (NAD+): HNV03_04770.
* L-Glutamate 5-semialdehyde => L-Glutamate. L-Glutamate 5-semialdehyde + NADP+ + H2O <=> L-Glutamate + NADPH + H+ (R13148, EC 1.2.1.88). Catalysed by 1-pyrroline-5-carboxylate dehydrogenase: pruA (HNV03_00030).
* Agmatine => N-Carbamoylputrescine. Agmatine + H2O <=> N-Carbamoylputrescine + Ammonia (R01416, EC 3.5.3.12). Catalysed by agmatine deiminase: HNV03_06735.
* N-Carbamoylputrescine => Putrescine. N-Carbamoylputrescine + H2O <=> Putrescine + CO2 + Ammonia (R01152, EC 3.5.1.53). Catalysed by N-carbamoylputrescine amidase: HNV03_06745.
* 4-Aminobutyraldehyde => 4-Aminobutanoate. 4-Aminobutyraldehyde + NADP+ + H2O <=> 4-Aminobutanoate + NADPH + H+ (R01986, EC 1.2.1.3). Catalysed by aldehyde dehydrogenase (NAD+): HNV03_04770.
* 4-Aminobutyraldehyde => 4-Aminobutanoate. 4-Aminobutyraldehyde + NAD+ + H2O <=> 4-Aminobutanoate + NADH + H+ (R02549, EC 1.2.1.3). Catalysed by aldehyde dehydrogenase (NAD+): HNV03_04770.
* Creatinine => N-Methylhydantoin. Creatinine + H2O <=> N-Methylhydantoin + Ammonia (R02922, EC 3.5.4.21). Catalysed by cytosine/creatinine deaminase: HNV03_04985.
* L-Glutamate 5-semialdehyde => L-Glutamate. L-Glutamate 5-semialdehyde + NAD+ + H2O <=> L-Glutamate + NADH + H+ (R00245, EC 1.2.1.88). Catalysed by 1-pyrroline-5-carboxylate dehydrogenase: pruA.
* (S)-1-Pyrroline-5-carboxylate => L-Glutamate. (S)-1-Pyrroline-5-carboxylate + NAD+ + 2 H2O <=> L-Glutamate + NADH + H+ (R00707, EC 1.2.1.88). Catalysed by 1-pyrroline-5-carboxylate dehydrogenase: pruA.
* L-1-Pyrroline-3-hydroxy-5-carboxylate => Hydroxyproline. Hydroxyproline + NAD+ <=> L-1-Pyrroline-3-hydroxy-5-carboxylate + NADH + H+ (R03291, EC 1.5.1.2). Catalysed by pyrroline-5-carboxylate reductase: proC.
* L-1-Pyrroline-3-hydroxy-5-carboxylate => Hydroxyproline. Hydroxyproline + NADP+ <=> L-1-Pyrroline-3-hydroxy-5-carboxylate + NADPH + H+ (R03293, EC 1.5.1.2). Catalysed by pyrroline-5-carboxylate reductase: proC.
* L-4-Hydroxyglutamate semialdehyde => L-erythro-4-Hydroxyglutamate. L-erythro-4-Hydroxyglutamate + NADH + H+ <=> L-4-Hydroxyglutamate semialdehyde + NAD+ + H2O (R05051, EC 1.2.1.88). Catalysed by 1-pyrroline-5-carboxylate dehydrogenase: pruA.
* L-erythro-4-Hydroxyglutamate => (4R)-4-Hydroxy-2-oxoglutarate. L-erythro-4-Hydroxyglutamate + 2-Oxoglutarate <=> (4R)-4-Hydroxy-2-oxoglutarate + L-Glutamate (R05052, EC 2.6.1.1). Catalysed by aspartate aminotransferase: HNV03_03590, HNV03_09760.
* L-1-Pyrroline-3-hydroxy-5-carboxylate => L-erythro-4-Hydroxyglutamate. L-1-Pyrroline-3-hydroxy-5-carboxylate + NAD+ + 2 H2O <=> L-erythro-4-Hydroxyglutamate + NADH + H+ (R04444, EC 1.2.1.88). Catalysed by 1-pyrroline-5-carboxylate dehydrogenase: pruA.
* L-1-Pyrroline-3-hydroxy-5-carboxylate => L-erythro-4-Hydroxyglutamate. L-1-Pyrroline-3-hydroxy-5-carboxylate + NADP+ + 2 H2O <=> L-erythro-4-Hydroxyglutamate + NADPH + H+ (R04445, EC 1.2.1.88). Catalysed by 1-pyrroline-5-carboxylate dehydrogenase: pruA.

This pathway is Arginine and proline metabolism - Empedobacter stercoris.
KEGG pathway este00330
Class: Metabolism > Amino acid metabolism

## Modules complete in this genome
* Proline degradation, proline => glutamate (M00970)
* Proline metabolism (M00972)
